Riboflavin biosynthesis in Falsiruegeria mediterranea M17

Class: Cofactor biosynthesis. Proteins placed by automatic annotation (unreviewed entries).

Sub-pathway: 2-hydroxy-3-oxobutyl phosphate from D-ribulose 5-phosphate
Step 1 of 1: 3,4-dihydroxy-2-butanone-4-phosphate synthase (EC 4.1.99.12). Genes: ribBA (TRM7615_04327, A0A2R8CEC9)
  D-ribulose 5-phosphate = (2S)-2-hydroxy-3-oxobutyl phosphate + formate + H(+) [RHEA:18457]

Sub-pathway: 5-amino-6-(D-ribitylamino)uracil from GTP
Step 1 of 4: GTP cyclohydrolase II (EC 3.5.4.25). Genes: ribA (TRM7615_00149, A0A2R8C2N4)
  GTP + 4 H2O = 2,5-diamino-6-hydroxy-4-(5-phosphoribosylamino)-pyrimidine + formate + 2 phosphate + 3 H(+) [RHEA:23704]
Step 2 of 4: diaminohydroxyphosphoribosylaminopyrimidine deaminase (EC 3.5.4.26); 5-amino-6-(5-phosphoribosylamino)uracil reductase (EC 1.1.1.193). Genes: ribD (TRM7615_04334, A0A2R8CEJ9)
  2,5-diamino-6-hydroxy-4-(5-phosphoribosylamino)-pyrimidine + H2O + H(+) = 5-amino-6-(5-phospho-D-ribosylamino)uracil + NH4(+) [RHEA:21868]
  5-amino-6-(5-phospho-D-ribitylamino)uracil + NADP(+) = 5-amino-6-(5-phospho-D-ribosylamino)uracil + NADPH + H(+) [RHEA:17845]

Sub-pathway: riboflavin from 2-hydroxy-3-oxobutyl phosphate and 5-amino-6-(D-ribitylamino)uracil
Step 1 of 2: 6,7-dimethyl-8-ribityllumazine synthase (EC 2.5.1.78). Genes: ribH2 (TRM7615_00413, A0A2R8C3D0), ribH1 (TRM7615_04326, A0A2R8CEB6)
  (2S)-2-hydroxy-3-oxobutyl phosphate + 5-amino-6-(D-ribitylamino)uracil = 6,7-dimethyl-8-(1-D-ribityl)lumazine + phosphate + 2 H2O + H(+) [RHEA:26152]
